Tp57577_TGAC_v2_gene11756 targets
Trifolium pratense, PlantRegMap

Method: promoter motif matches that lie in conserved elements or pass the FunTFBS conservation filter

Targets with a functional binding site (FunTFBS) (278):
Tp57577_TGAC_v2_gene1979, Tp57577_TGAC_v2_gene11248, Tp57577_TGAC_v2_gene36963, Tp57577_TGAC_v2_gene37883, Tp57577_TGAC_v2_gene1049, Tp57577_TGAC_v2_gene18562, Tp57577_TGAC_v2_gene25688, Tp57577_TGAC_v2_gene29541, Tp57577_TGAC_v2_gene32672, Tp57577_TGAC_v2_gene1136, Tp57577_TGAC_v2_gene21619, Tp57577_TGAC_v2_gene5525, Tp57577_TGAC_v2_gene9778, Tp57577_TGAC_v2_gene14159, Tp57577_TGAC_v2_gene29335, Tp57577_TGAC_v2_gene5678, Tp57577_TGAC_v2_gene16673, Tp57577_TGAC_v2_gene26659, Tp57577_TGAC_v2_gene18550, Tp57577_TGAC_v2_gene17904, Tp57577_TGAC_v2_gene30162, Tp57577_TGAC_v2_gene22866, Tp57577_TGAC_v2_gene36399, Tp57577_TGAC_v2_gene13694, Tp57577_TGAC_v2_gene10624,
Tp57577_TGAC_v2_gene2499, Tp57577_TGAC_v2_gene17261, Tp57577_TGAC_v2_gene5323, Tp57577_TGAC_v2_gene5871, Tp57577_TGAC_v2_gene30252, Tp57577_TGAC_v2_gene14415, Tp57577_TGAC_v2_gene2240, Tp57577_TGAC_v2_gene24964, Tp57577_TGAC_v2_gene26074, Tp57577_TGAC_v2_gene4672, Tp57577_TGAC_v2_gene1544, Tp57577_TGAC_v2_gene34114, Tp57577_TGAC_v2_gene15335, Tp57577_TGAC_v2_gene26639, Tp57577_TGAC_v2_gene28157, Tp57577_TGAC_v2_gene8391, Tp57577_TGAC_v2_gene22238, Tp57577_TGAC_v2_gene26231, Tp57577_TGAC_v2_gene29842, Tp57577_TGAC_v2_gene17853, Tp57577_TGAC_v2_gene6550, Tp57577_TGAC_v2_gene25089, Tp57577_TGAC_v2_gene29764, Tp57577_TGAC_v2_gene31954, Tp57577_TGAC_v2_gene6948,
Tp57577_TGAC_v2_gene16532, Tp57577_TGAC_v2_gene34718, Tp57577_TGAC_v2_gene36728, Tp57577_TGAC_v2_gene11578, Tp57577_TGAC_v2_gene13863, Tp57577_TGAC_v2_gene27971, Tp57577_TGAC_v2_gene23163, Tp57577_TGAC_v2_gene5645, Tp57577_TGAC_v2_gene8235, Tp57577_TGAC_v2_gene14531, Tp57577_TGAC_v2_gene18855, Tp57577_TGAC_v2_gene21611, Tp57577_TGAC_v2_gene1941, Tp57577_TGAC_v2_gene10731, Tp57577_TGAC_v2_gene28869, Tp57577_TGAC_v2_gene7587, Tp57577_TGAC_v2_gene2755, Tp57577_TGAC_v2_gene17049, Tp57577_TGAC_v2_gene28995, Tp57577_TGAC_v2_gene37939, Tp57577_TGAC_v2_gene12262, Tp57577_TGAC_v2_gene19062, Tp57577_TGAC_v2_gene3286, Tp57577_TGAC_v2_gene37089, Tp57577_TGAC_v2_gene9552,
Tp57577_TGAC_v2_gene5900, Tp57577_TGAC_v2_gene26657, Tp57577_TGAC_v2_gene32648, Tp57577_TGAC_v2_gene1631, Tp57577_TGAC_v2_gene28243, Tp57577_TGAC_v2_gene5612, Tp57577_TGAC_v2_gene24189, Tp57577_TGAC_v2_gene31851, Tp57577_TGAC_v2_gene11658, Tp57577_TGAC_v2_gene10389, Tp57577_TGAC_v2_gene35923, Tp57577_TGAC_v2_gene21747, Tp57577_TGAC_v2_gene23851, Tp57577_TGAC_v2_gene39083, Tp57577_TGAC_v2_gene2408, Tp57577_TGAC_v2_gene34646, Tp57577_TGAC_v2_gene35283, Tp57577_TGAC_v2_gene22304, Tp57577_TGAC_v2_gene24380, Tp57577_TGAC_v2_gene11728, Tp57577_TGAC_v2_gene5962, Tp57577_TGAC_v2_gene23961, Tp57577_TGAC_v2_gene12786, Tp57577_TGAC_v2_gene34105, Tp57577_TGAC_v2_gene10244,
Tp57577_TGAC_v2_gene18581, Tp57577_TGAC_v2_gene32136, Tp57577_TGAC_v2_gene28965, Tp57577_TGAC_v2_gene5719, Tp57577_TGAC_v2_gene6211, Tp57577_TGAC_v2_gene710, Tp57577_TGAC_v2_gene5800, Tp57577_TGAC_v2_gene10935, Tp57577_TGAC_v2_gene31540, Tp57577_TGAC_v2_gene23871, Tp57577_TGAC_v2_gene38955, Tp57577_TGAC_v2_gene40297, Tp57577_TGAC_v2_gene11293, Tp57577_TGAC_v2_gene23758, Tp57577_TGAC_v2_gene29748, Tp57577_TGAC_v2_gene26161, Tp57577_TGAC_v2_gene4797, Tp57577_TGAC_v2_gene18726, Tp57577_TGAC_v2_gene4313, Tp57577_TGAC_v2_gene20086, Tp57577_TGAC_v2_gene18161, Tp57577_TGAC_v2_gene32436, Tp57577_TGAC_v2_gene26304, Tp57577_TGAC_v2_gene11676, Tp57577_TGAC_v2_gene33867,
Tp57577_TGAC_v2_gene29543, Tp57577_TGAC_v2_gene14471, Tp57577_TGAC_v2_gene20001, Tp57577_TGAC_v2_gene3765, Tp57577_TGAC_v2_gene34732, Tp57577_TGAC_v2_gene32636, Tp57577_TGAC_v2_gene21238, Tp57577_TGAC_v2_gene32335, Tp57577_TGAC_v2_gene23857, Tp57577_TGAC_v2_gene6163, Tp57577_TGAC_v2_gene14594, Tp57577_TGAC_v2_gene3779, Tp57577_TGAC_v2_gene27945, Tp57577_TGAC_v2_gene33769, Tp57577_TGAC_v2_gene26069, Tp57577_TGAC_v2_gene24256, Tp57577_TGAC_v2_gene3658, Tp57577_TGAC_v2_gene10571, Tp57577_TGAC_v2_gene19407, Tp57577_TGAC_v2_gene6467, Tp57577_TGAC_v2_gene34720, Tp57577_TGAC_v2_gene26676, Tp57577_TGAC_v2_gene23894, Tp57577_TGAC_v2_gene2892, Tp57577_TGAC_v2_gene25314,
Tp57577_TGAC_v2_gene24058, Tp57577_TGAC_v2_gene25716, Tp57577_TGAC_v2_gene4055, Tp57577_TGAC_v2_gene27919, Tp57577_TGAC_v2_gene33578, Tp57577_TGAC_v2_gene33573, Tp57577_TGAC_v2_gene2217, Tp57577_TGAC_v2_gene22366, Tp57577_TGAC_v2_gene35646, Tp57577_TGAC_v2_gene13971, Tp57577_TGAC_v2_gene35678, Tp57577_TGAC_v2_gene38023, Tp57577_TGAC_v2_gene711, Tp57577_TGAC_v2_gene37865, Tp57577_TGAC_v2_gene15543, Tp57577_TGAC_v2_gene21919, Tp57577_TGAC_v2_gene37166, Tp57577_TGAC_v2_gene20984, Tp57577_TGAC_v2_gene27754, Tp57577_TGAC_v2_gene18552, Tp57577_TGAC_v2_gene9842, Tp57577_TGAC_v2_gene16813, Tp57577_TGAC_v2_gene4608, Tp57577_TGAC_v2_gene6751, Tp57577_TGAC_v2_gene23748,
Tp57577_TGAC_v2_gene32210, Tp57577_TGAC_v2_gene27276, Tp57577_TGAC_v2_gene1727, Tp57577_TGAC_v2_gene18695, Tp57577_TGAC_v2_gene25826, Tp57577_TGAC_v2_gene19999, Tp57577_TGAC_v2_gene3113, Tp57577_TGAC_v2_gene16202, Tp57577_TGAC_v2_gene30661, Tp57577_TGAC_v2_gene1813, Tp57577_TGAC_v2_gene8194, Tp57577_TGAC_v2_gene38108, Tp57577_TGAC_v2_gene5950, Tp57577_TGAC_v2_gene11742, Tp57577_TGAC_v2_gene4900, Tp57577_TGAC_v2_gene14051, Tp57577_TGAC_v2_gene6490, Tp57577_TGAC_v2_gene10321, Tp57577_TGAC_v2_gene5453, Tp57577_TGAC_v2_gene27979, Tp57577_TGAC_v2_gene24848, Tp57577_TGAC_v2_gene37143, Tp57577_TGAC_v2_gene26360, Tp57577_TGAC_v2_gene11581, Tp57577_TGAC_v2_gene25359,
Tp57577_TGAC_v2_gene3168, Tp57577_TGAC_v2_gene25923, Tp57577_TGAC_v2_gene2218, Tp57577_TGAC_v2_gene16617, Tp57577_TGAC_v2_gene32351, Tp57577_TGAC_v2_gene11737, Tp57577_TGAC_v2_gene13433, Tp57577_TGAC_v2_gene19782, Tp57577_TGAC_v2_gene17997, Tp57577_TGAC_v2_gene22093, Tp57577_TGAC_v2_gene29171, Tp57577_TGAC_v2_gene17779, Tp57577_TGAC_v2_gene32663, Tp57577_TGAC_v2_gene38793, Tp57577_TGAC_v2_gene18868, Tp57577_TGAC_v2_gene33370, Tp57577_TGAC_v2_gene34827, Tp57577_TGAC_v2_gene25473, Tp57577_TGAC_v2_gene23282, Tp57577_TGAC_v2_gene27105, Tp57577_TGAC_v2_gene13132, Tp57577_TGAC_v2_gene4877, Tp57577_TGAC_v2_gene27075, Tp57577_TGAC_v2_gene18022, Tp57577_TGAC_v2_gene6869,
Tp57577_TGAC_v2_gene39590, Tp57577_TGAC_v2_gene5270, Tp57577_TGAC_v2_gene10052, Tp57577_TGAC_v2_gene10240, Tp57577_TGAC_v2_gene18406, Tp57577_TGAC_v2_gene6581, Tp57577_TGAC_v2_gene1024, Tp57577_TGAC_v2_gene5637, Tp57577_TGAC_v2_gene19923, Tp57577_TGAC_v2_gene11249, Tp57577_TGAC_v2_gene8801, Tp57577_TGAC_v2_gene26241, Tp57577_TGAC_v2_gene10770, Tp57577_TGAC_v2_gene26638, Tp57577_TGAC_v2_gene17193, Tp57577_TGAC_v2_gene34072, Tp57577_TGAC_v2_gene37944, Tp57577_TGAC_v2_gene5275, Tp57577_TGAC_v2_gene5760, Tp57577_TGAC_v2_gene27498, Tp57577_TGAC_v2_gene35235, Tp57577_TGAC_v2_gene37788, Tp57577_TGAC_v2_gene31759, Tp57577_TGAC_v2_gene4144, Tp57577_TGAC_v2_gene23284,
Tp57577_TGAC_v2_gene7635, Tp57577_TGAC_v2_gene31846, Tp57577_TGAC_v2_gene17683, Tp57577_TGAC_v2_gene16118, Tp57577_TGAC_v2_gene6370, Tp57577_TGAC_v2_gene10596, Tp57577_TGAC_v2_gene11874, Tp57577_TGAC_v2_gene23002, Tp57577_TGAC_v2_gene27935, Tp57577_TGAC_v2_gene29468, Tp57577_TGAC_v2_gene26673, Tp57577_TGAC_v2_gene1114, Tp57577_TGAC_v2_gene19209, Tp57577_TGAC_v2_gene13504, Tp57577_TGAC_v2_gene28553, Tp57577_TGAC_v2_gene14749, Tp57577_TGAC_v2_gene5367, Tp57577_TGAC_v2_gene31850, Tp57577_TGAC_v2_gene4775, Tp57577_TGAC_v2_gene6169, Tp57577_TGAC_v2_gene33648, Tp57577_TGAC_v2_gene2460, Tp57577_TGAC_v2_gene1418, Tp57577_TGAC_v2_gene17480, Tp57577_TGAC_v2_gene23443,
Tp57577_TGAC_v2_gene29823, Tp57577_TGAC_v2_gene19223, Tp57577_TGAC_v2_gene26159

Targets with a motif in a conserved element (291):
Tp57577_TGAC_v2_gene10113 Tp57577_TGAC_v2_gene10251 Tp57577_TGAC_v2_gene10330 Tp57577_TGAC_v2_gene10490 Tp57577_TGAC_v2_gene10548 Tp57577_TGAC_v2_gene10656 Tp57577_TGAC_v2_gene11257 Tp57577_TGAC_v2_gene11275 Tp57577_TGAC_v2_gene11493 Tp57577_TGAC_v2_gene11600 Tp57577_TGAC_v2_gene11693 Tp57577_TGAC_v2_gene11942 Tp57577_TGAC_v2_gene11976 Tp57577_TGAC_v2_gene12082 Tp57577_TGAC_v2_gene12172 Tp57577_TGAC_v2_gene12600 Tp57577_TGAC_v2_gene12920 Tp57577_TGAC_v2_gene12932 Tp57577_TGAC_v2_gene12965 Tp57577_TGAC_v2_gene13312 Tp57577_TGAC_v2_gene13394 Tp57577_TGAC_v2_gene13399 Tp57577_TGAC_v2_gene13406 Tp57577_TGAC_v2_gene13449 Tp57577_TGAC_v2_gene13698
Tp57577_TGAC_v2_gene13738 Tp57577_TGAC_v2_gene13891 Tp57577_TGAC_v2_gene13999 Tp57577_TGAC_v2_gene14001 Tp57577_TGAC_v2_gene14026 Tp57577_TGAC_v2_gene14111 Tp57577_TGAC_v2_gene14228 Tp57577_TGAC_v2_gene14267 Tp57577_TGAC_v2_gene1446 Tp57577_TGAC_v2_gene14875 Tp57577_TGAC_v2_gene14968 Tp57577_TGAC_v2_gene14971 Tp57577_TGAC_v2_gene15034 Tp57577_TGAC_v2_gene1523 Tp57577_TGAC_v2_gene15274 Tp57577_TGAC_v2_gene15484 Tp57577_TGAC_v2_gene1551 Tp57577_TGAC_v2_gene15529 Tp57577_TGAC_v2_gene15668 Tp57577_TGAC_v2_gene16206 Tp57577_TGAC_v2_gene16259 Tp57577_TGAC_v2_gene16261 Tp57577_TGAC_v2_gene16357 Tp57577_TGAC_v2_gene16630 Tp57577_TGAC_v2_gene16879
Tp57577_TGAC_v2_gene16895 Tp57577_TGAC_v2_gene16932 Tp57577_TGAC_v2_gene17008 Tp57577_TGAC_v2_gene17259 Tp57577_TGAC_v2_gene17429 Tp57577_TGAC_v2_gene17458 Tp57577_TGAC_v2_gene1778 Tp57577_TGAC_v2_gene1779 Tp57577_TGAC_v2_gene17809 Tp57577_TGAC_v2_gene17870 Tp57577_TGAC_v2_gene17871 Tp57577_TGAC_v2_gene1788 Tp57577_TGAC_v2_gene17905 Tp57577_TGAC_v2_gene17937 Tp57577_TGAC_v2_gene18113 Tp57577_TGAC_v2_gene18132 Tp57577_TGAC_v2_gene18135 Tp57577_TGAC_v2_gene18326 Tp57577_TGAC_v2_gene18507 Tp57577_TGAC_v2_gene18514 Tp57577_TGAC_v2_gene18560 Tp57577_TGAC_v2_gene18590 Tp57577_TGAC_v2_gene18615 Tp57577_TGAC_v2_gene18719 Tp57577_TGAC_v2_gene18754
Tp57577_TGAC_v2_gene1889 Tp57577_TGAC_v2_gene18908 Tp57577_TGAC_v2_gene18911 Tp57577_TGAC_v2_gene19031 Tp57577_TGAC_v2_gene19531 Tp57577_TGAC_v2_gene20170 Tp57577_TGAC_v2_gene2026 Tp57577_TGAC_v2_gene2067 Tp57577_TGAC_v2_gene20986 Tp57577_TGAC_v2_gene21069 Tp57577_TGAC_v2_gene21136 Tp57577_TGAC_v2_gene21163 Tp57577_TGAC_v2_gene21357 Tp57577_TGAC_v2_gene21362 Tp57577_TGAC_v2_gene21384 Tp57577_TGAC_v2_gene21457 Tp57577_TGAC_v2_gene21631 Tp57577_TGAC_v2_gene22340 Tp57577_TGAC_v2_gene2243 Tp57577_TGAC_v2_gene22468 Tp57577_TGAC_v2_gene2265 Tp57577_TGAC_v2_gene22896 Tp57577_TGAC_v2_gene23320 Tp57577_TGAC_v2_gene23404 Tp57577_TGAC_v2_gene23555
Tp57577_TGAC_v2_gene23585 Tp57577_TGAC_v2_gene23684 Tp57577_TGAC_v2_gene24003 Tp57577_TGAC_v2_gene24047 Tp57577_TGAC_v2_gene24098 Tp57577_TGAC_v2_gene24113 Tp57577_TGAC_v2_gene2415 Tp57577_TGAC_v2_gene24161 Tp57577_TGAC_v2_gene24174 Tp57577_TGAC_v2_gene24257 Tp57577_TGAC_v2_gene2445 Tp57577_TGAC_v2_gene24486 Tp57577_TGAC_v2_gene24539 Tp57577_TGAC_v2_gene25015 Tp57577_TGAC_v2_gene25035 Tp57577_TGAC_v2_gene25069 Tp57577_TGAC_v2_gene25444 Tp57577_TGAC_v2_gene25869 Tp57577_TGAC_v2_gene25916 Tp57577_TGAC_v2_gene25967 Tp57577_TGAC_v2_gene26140 Tp57577_TGAC_v2_gene26276 Tp57577_TGAC_v2_gene2629 Tp57577_TGAC_v2_gene26295 Tp57577_TGAC_v2_gene26413
Tp57577_TGAC_v2_gene26499 Tp57577_TGAC_v2_gene2654 Tp57577_TGAC_v2_gene26558 Tp57577_TGAC_v2_gene26645 Tp57577_TGAC_v2_gene26678 Tp57577_TGAC_v2_gene26949 Tp57577_TGAC_v2_gene26953 Tp57577_TGAC_v2_gene26962 Tp57577_TGAC_v2_gene27232 Tp57577_TGAC_v2_gene27325 Tp57577_TGAC_v2_gene27331 Tp57577_TGAC_v2_gene27335 Tp57577_TGAC_v2_gene27732 Tp57577_TGAC_v2_gene28118 Tp57577_TGAC_v2_gene28249 Tp57577_TGAC_v2_gene28276 Tp57577_TGAC_v2_gene28279 Tp57577_TGAC_v2_gene28353 Tp57577_TGAC_v2_gene2842 Tp57577_TGAC_v2_gene28435 Tp57577_TGAC_v2_gene28589 Tp57577_TGAC_v2_gene28835 Tp57577_TGAC_v2_gene29065 Tp57577_TGAC_v2_gene2935 Tp57577_TGAC_v2_gene29432
Tp57577_TGAC_v2_gene2960 Tp57577_TGAC_v2_gene29648 Tp57577_TGAC_v2_gene29706 Tp57577_TGAC_v2_gene30002 Tp57577_TGAC_v2_gene30144 Tp57577_TGAC_v2_gene30290 Tp57577_TGAC_v2_gene3039 Tp57577_TGAC_v2_gene3042 Tp57577_TGAC_v2_gene30480 Tp57577_TGAC_v2_gene3053 Tp57577_TGAC_v2_gene30543 Tp57577_TGAC_v2_gene3057 Tp57577_TGAC_v2_gene30584 Tp57577_TGAC_v2_gene30666 Tp57577_TGAC_v2_gene30859 Tp57577_TGAC_v2_gene30943 Tp57577_TGAC_v2_gene31074 Tp57577_TGAC_v2_gene31196 Tp57577_TGAC_v2_gene3126 Tp57577_TGAC_v2_gene31296 Tp57577_TGAC_v2_gene31474 Tp57577_TGAC_v2_gene31594 Tp57577_TGAC_v2_gene3190 Tp57577_TGAC_v2_gene31969 Tp57577_TGAC_v2_gene32099
Tp57577_TGAC_v2_gene32110 Tp57577_TGAC_v2_gene32180 Tp57577_TGAC_v2_gene32197 Tp57577_TGAC_v2_gene32212 Tp57577_TGAC_v2_gene32534 Tp57577_TGAC_v2_gene32625 Tp57577_TGAC_v2_gene32694 Tp57577_TGAC_v2_gene32848 Tp57577_TGAC_v2_gene32908 Tp57577_TGAC_v2_gene3298 Tp57577_TGAC_v2_gene33224 Tp57577_TGAC_v2_gene33342 Tp57577_TGAC_v2_gene33615 Tp57577_TGAC_v2_gene3373 Tp57577_TGAC_v2_gene33911 Tp57577_TGAC_v2_gene33943 Tp57577_TGAC_v2_gene33950 Tp57577_TGAC_v2_gene3399 Tp57577_TGAC_v2_gene34075 Tp57577_TGAC_v2_gene34145 Tp57577_TGAC_v2_gene34153 Tp57577_TGAC_v2_gene34154 Tp57577_TGAC_v2_gene34190 Tp57577_TGAC_v2_gene34228 Tp57577_TGAC_v2_gene35012
Tp57577_TGAC_v2_gene35035 Tp57577_TGAC_v2_gene35269 Tp57577_TGAC_v2_gene35299 Tp57577_TGAC_v2_gene35685 Tp57577_TGAC_v2_gene35780 Tp57577_TGAC_v2_gene35960 Tp57577_TGAC_v2_gene36037 Tp57577_TGAC_v2_gene36362 Tp57577_TGAC_v2_gene36731 Tp57577_TGAC_v2_gene37017 Tp57577_TGAC_v2_gene37153 Tp57577_TGAC_v2_gene37192 Tp57577_TGAC_v2_gene37230 Tp57577_TGAC_v2_gene37241 Tp57577_TGAC_v2_gene37330 Tp57577_TGAC_v2_gene37432 Tp57577_TGAC_v2_gene37496 Tp57577_TGAC_v2_gene37503 Tp57577_TGAC_v2_gene37656 Tp57577_TGAC_v2_gene37745 Tp57577_TGAC_v2_gene37846 Tp57577_TGAC_v2_gene37870 Tp57577_TGAC_v2_gene38018 Tp57577_TGAC_v2_gene38112 Tp57577_TGAC_v2_gene38130
Tp57577_TGAC_v2_gene38143 Tp57577_TGAC_v2_gene3825 Tp57577_TGAC_v2_gene38373 Tp57577_TGAC_v2_gene38493 Tp57577_TGAC_v2_gene38564 Tp57577_TGAC_v2_gene38641 Tp57577_TGAC_v2_gene38729 Tp57577_TGAC_v2_gene38895 Tp57577_TGAC_v2_gene3893 Tp57577_TGAC_v2_gene39188 Tp57577_TGAC_v2_gene39567 Tp57577_TGAC_v2_gene39572 Tp57577_TGAC_v2_gene4031 Tp57577_TGAC_v2_gene4071 Tp57577_TGAC_v2_gene4279 Tp57577_TGAC_v2_gene4317 Tp57577_TGAC_v2_gene4565 Tp57577_TGAC_v2_gene4642 Tp57577_TGAC_v2_gene4758 Tp57577_TGAC_v2_gene4761 Tp57577_TGAC_v2_gene4780 Tp57577_TGAC_v2_gene4786 Tp57577_TGAC_v2_gene4873 Tp57577_TGAC_v2_gene4904 Tp57577_TGAC_v2_gene5075
Tp57577_TGAC_v2_gene5477 Tp57577_TGAC_v2_gene5532 Tp57577_TGAC_v2_gene5666 Tp57577_TGAC_v2_gene5772 Tp57577_TGAC_v2_gene5874 Tp57577_TGAC_v2_gene5992 Tp57577_TGAC_v2_gene6017 Tp57577_TGAC_v2_gene6051 Tp57577_TGAC_v2_gene6109 Tp57577_TGAC_v2_gene6224 Tp57577_TGAC_v2_gene6290 Tp57577_TGAC_v2_gene6476 Tp57577_TGAC_v2_gene6603 Tp57577_TGAC_v2_gene6610 Tp57577_TGAC_v2_gene6715 Tp57577_TGAC_v2_gene6747 Tp57577_TGAC_v2_gene6857 Tp57577_TGAC_v2_gene6909 Tp57577_TGAC_v2_gene6913 Tp57577_TGAC_v2_gene6917 Tp57577_TGAC_v2_gene6923 Tp57577_TGAC_v2_gene7495 Tp57577_TGAC_v2_gene7542 Tp57577_TGAC_v2_gene7578 Tp57577_TGAC_v2_gene765
Tp57577_TGAC_v2_gene7746 Tp57577_TGAC_v2_gene790 Tp57577_TGAC_v2_gene792 Tp57577_TGAC_v2_gene8092 Tp57577_TGAC_v2_gene8213 Tp57577_TGAC_v2_gene8473 Tp57577_TGAC_v2_gene8627 Tp57577_TGAC_v2_gene8763 Tp57577_TGAC_v2_gene8906 Tp57577_TGAC_v2_gene9116 Tp57577_TGAC_v2_gene9229 Tp57577_TGAC_v2_gene9264 Tp57577_TGAC_v2_gene9348 Tp57577_TGAC_v2_gene9412 Tp57577_TGAC_v2_gene9453 Tp57577_TGAC_v2_gene9721
